A KEGG organism pathway
Organism: Nitrobacter vulgaris MLSD-S22
Projected from a reference pathway through KEGG orthologs, so not all of it need apply to this organism.
Only part of this genome's gene assignments is listed here.

Reaction sequence 1 (genes listed for only part of it)
Step 1: beta-D-Glucose 6-phosphate => D-Glucono-1,5-lactone 6-phosphate. Reaction R02736 or R10907.
Step 2: D-Glucono-1,5-lactone 6-phosphate => 6-Phospho-D-gluconate. Reaction R02035.
Step 3: 6-Phospho-D-gluconate => D-Ribulose 5-phosphate. 6-Phospho-D-gluconate + NADP+ <=> D-Ribulose 5-phosphate + CO2 + NADPH + H+ (R01528, EC 1.1.1.44). Catalysed by 6-phosphogluconate dehydrogenase: gnd (ACS5HD_19490). Alternatively: 6-Phospho-D-gluconate + NAD+ <=> D-Ribulose 5-phosphate + CO2 + NADH + H+ (R10221, EC 1.1.1.343). Catalysed by 6-phosphogluconate dehydrogenase: gnd.

Further reactions
D-Fructose 6-phosphate => D-Fructose 1,6-bisphosphate. ATP + D-Fructose 6-phosphate <=> ADP + D-Fructose 1,6-bisphosphate (R00756, EC 2.7.1.11). Catalysed by ATP-dependent phosphofructokinase / diphosphate-dependent phosphofructokinase: ACS5HD_18340.
D-Fructose 6-phosphate <=> D-Fructose 1,6-bisphosphate. Diphosphate + D-Fructose 6-phosphate <=> Orthophosphate + D-Fructose 1,6-bisphosphate (R00764, EC 2.7.1.90). Catalysed by ATP-dependent phosphofructokinase / diphosphate-dependent phosphofructokinase: ACS5HD_18340.

This pathway is Pentose phosphate pathway - Nitrobacter vulgaris MLSD-S22.
KEGG pathway nvb00030
Class: Metabolism > Carbohydrate metabolism
